Organism: Micromonospora coriariae. Proteins placed by automatic annotation (unreviewed entries).

Sub-pathway: 7,8-dihydroneopterin triphosphate from GTP
Step 1 of 1: GTP cyclohydrolase I (EC 3.5.4.16). Genes: folE (GA0070607_2877, A0A1C4VYN1), folE (GA0070607_6392, A0A1C4Y930)
  GTP + H2O = 7,8-dihydroneopterin 3'-triphosphate + formate + H(+) [RHEA:17473]

Pathway: 7,8-dihydroneopterin triphosphate biosynthesis (cofactor biosynthesis) in Micromonospora coriariae.
